# Phytohormone action > jasmonic acid > biosynthesis > allene oxidase cyclase *(AOC)

Organism: Solanum tuberosum
Source: MapMan bin assignment (Mercator4 v7, UniTato)

Genes assigned to this bin (1):
- Soltu.DM.02G025590

Identifier: 10.7.1.4
Parent bin: Phytohormone action > jasmonic acid > biosynthesis
